Organism: Phocoena sinus. Proteins placed by automatic annotation (unreviewed entries).

Member: succinate-semialdehyde dehydrogenase (NAD(+)) (EC 1.2.1.24); succinate-semialdehyde dehydrogenase [NAD(P)(+)] (EC 1.2.1.16). Genes: ALDH5A1 (A0A8C9BLK6)
  succinate semialdehyde + NAD(+) + H2O = succinate + NADH + 2 H(+) [RHEA:13217]

Pathway: 4-aminobutanoate degradation (amino-acid degradation) in Phocoena sinus.
